L-alanine degradation via dehydrogenase pathway in Thomasclavelia ramosa DSM 1402

Class: Amino-acid degradation. Proteins placed by automatic annotation (unreviewed entries).

Sub-pathway: NH(3) and pyruvate from L-alanine
Step 1 of 1: alanine dehydrogenase (EC 1.4.1.1). Genes: ald (CLORAM_01403, B0N2X7)
  L-alanine + NAD(+) + H2O = pyruvate + NH4(+) + NADH + H(+) [RHEA:18405]
